Acetyl-CoA biosynthesis in Listeria kieliensis

Class: Metabolic intermediate biosynthesis. Proteins placed by automatic annotation (unreviewed entries).

Sub-pathway: acetyl-CoA from acetate
Step 1 of 2: acetate kinase (EC 2.7.2.1). Genes: ackA (UR08_04455, A0A3D8TWY7)
  acetate + ATP = acetyl phosphate + ADP [RHEA:11352]
